A KEGG organism pathway
Organism: Arachis hypogaea (peanut) (Eukaryotes > Plants > Eudicots > Pea family)
Genes are placed on KEGG's reference pathway by orthology. The organism may not use every step.

[Reaction sequence 1]
1. D-Glucose 1-phosphate => UDP-glucose. UTP + D-Glucose 1-phosphate <=> Diphosphate + UDP-glucose (R00289, EC 2.7.7.9). Catalysed by UTP--glucose-1-phosphate uridylyltransferase: 112733777, 112791686, 112727156.
2. UDP-glucose => Amylose. UDP-glucose + Amylose <=> UDP + Amylose (R00292, EC 2.4.1.242). Catalysed by granule-bound starch synthase: 112734421, 112775088, 112726593.
3. From the substrate of step 1: D-Glucose 1-phosphate => ADP-glucose. ATP + D-Glucose 1-phosphate <=> Diphosphate + ADP-glucose (R00948, EC 2.7.7.27). Catalysed by glucose-1-phosphate adenylyltransferase: 112767439, 112788996, 112695643, 112697994, 112795887, 112701761, 112736898, 112756305, 112703126, 112757945, 112705556, 112705595, 112722959, 112741190, 112764235, 112765404.
4. ADP-glucose => Amylose. ADP-glucose + Amylose <=> ADP + Amylose (R02421, EC 2.4.1.21, 2.4.1.242). Catalysed by starch synthase: 112786885, 112747388, 112792340, 112734548, 112716396, 112795916, 112797798, 112800001, 112705751, 112705899, 112722904, 112741216, 112764898; granule-bound starch synthase: 112734421, 112775088, 112726593.
5. Amylose <=> Starch (R02110, EC 2.4.1.18). Catalysed by 1,4-alpha-glucan branching enzyme: 112728863, 112710997, 112790249, 112696663, 112754475, 112720240, 112705703, 112758793, 112766166.

[Reaction sequence 2]
1. Starch => D-Glucose 1-phosphate. Starch + Orthophosphate <=> Amylose + D-Glucose 1-phosphate (R02111, EC 2.4.1.1). Catalysed by glycogen phosphorylase: 112734140, 112791879, 112791976, 112714545, 112716471, 112720040, 112782929, 112783864; 4-alpha-glucanotransferase: 112696786, 112715829, 112754644, 112754822, 112783383.
2. D-Glucose 1-phosphate <=> D-Glucose 6-phosphate (R08639, EC 5.4.2.2). Catalysed by phosphoglucomutase: 112802608, 112711701, 112711703, 112750634, 112779774.

[Further reactions]
Starch => Maltodextrin. Starch + n H2O <=> (n+1) Maltodextrin (R11261, EC 3.2.1.68). Catalysed by isoamylase: 112732369, 112790708, 112696181, 112754732, 112762564, 112706200.
D-Glucose => D-Glucose 6-phosphate. ATP + D-Glucose <=> ADP + D-Glucose 6-phosphate (R00299, EC 2.7.1.1). Catalysed by hexokinase: 112789248, 112709966, 112790180, 112749742, 112696377, 112751279, 112737171, 112777410, 112738030, 112757127, 112758198, 112723832, 112801399, 112802073.
alpha,alpha-Trehalose => D-Glucose. alpha,alpha-Trehalose + H2O <=> 2 D-Glucose (R00010, EC 3.2.1.28). Catalysed by alpha,alpha-trehalase: 112744717, 112798007.
D-Glucose 6-phosphate <=> D-Fructose 6-phosphate (R00771, EC 5.3.1.9). Catalysed by glucose-6-phosphate isomerase: 112716334, 112783069, 112706230, 112764422.
UDP-glucose + D-Glucose 6-phosphate => alpha,alpha'-Trehalose 6-phosphate. UDP-glucose + alpha-D-Glucose 6-phosphate <=> UDP + alpha,alpha'-Trehalose 6-phosphate (R02737, EC 2.4.1.15). Catalysed by trehalose 6-phosphate synthase/phosphatase: 112802560, 112789917, 112712048, 112733940, 112734196, 112750037, 112772403, 112750695, 112791815, 112792038, 112792762, 112698930, 112735007, 112775610, 112737785, 112703526, 112722368, 112723507.
alpha,alpha'-Trehalose 6-phosphate => alpha,alpha-Trehalose. alpha,alpha'-Trehalose 6-phosphate + H2O <=> alpha,alpha-Trehalose + Orthophosphate (R02778, EC 3.1.3.12). Catalysed by trehalose 6-phosphate phosphatase: 112766657, 112766883, 112767460, 112785527, 112789461, 112729880, 112733310, 112749607, 112791267, 112715191, 112737387, 112703167, 112705940, 112800896, 112706160, 112726491; trehalose 6-phosphate synthase/phosphatase: 112802560, 112789917, 112712048, 112733940, 112734196, 112750037, 112772403, 112750695, 112791815, 112792038, 112792762, 112698930, 112735007, 112775610, 112737785, 112703526, 112722368, 112723507.
Cellobiose => D-Glucose. Cellobiose + H2O <=> 2 D-Glucose (R00306, EC 3.2.1.21). Catalysed by beta-glucosidase: 112766831, 112788864, 112770945, 112771191, 112771239, 112771240, 112789968, 112749315, 112734146, 112750401, 112750415, 112750419, 112772452, 112772453, 112751531, 112751533, 112751534, 112772668, 112772862, 112716657, 112717990, 112736766, 112797052, 112737841, 112797682, 112704082, 112704083, 112783111, 112783112, 112706618, 112706619, 112743665, 112801832, 112801834, 112801838, 112801839, 112801842, 112707544, 112707730, 112707731, 112728010, 112728011, 112728013, 112744392, 112766352, 112788861, 112788862; beta-glucosidase: 112791998, 112696961, 112754842, 112716851, 112716852, 112716853, 112796161, 112702200, 112720028, 112702870, 112783185, 112783186, 112783188, 112741458, 112765003, 112765206; beta-glucosidase: 112751027, 112795888, 112795890, 112705587, 112705630, 112722942, 112722947, 112741191, 112741192, 112802300.
Cellulose => Cellodextrin. Cellulose + H2O <=> Cellulose + Cellodextrin (R11307, EC 3.2.1.4). Catalysed by endoglucanase: 112767340, 112803135, 112728574, 112728635, 112789144, 112789467, 112732444, 112771340, 112790795, 112734160, 112695758, 112695779, 112791999, 112752083, 112752858, 112794354, 112795374, 112796100, 112717902, 112718316, 112736937, 112737087, 112737394, 112756422, 112756526, 112756565, 112722771, 112740676, 112705967, 112741394, 112706478, 112706709, 112783910, 112743331, 112728259, 112766376, 112742112, 112794151.
Cellodextrin => Cellobiose + D-Glucose. Cellodextrin + (n-2) H2O <=> (n-2) D-Glucose + Cellobiose (R02887, EC 3.2.1.21). Catalysed by beta-glucosidase: 112766831, 112788864, 112770945, 112771191, 112771239, 112771240, 112789968, 112749315, 112734146, 112750401, 112750415, 112750419, 112772452, 112772453, 112751531, 112751533, 112751534, 112772668, 112772862, 112716657, 112717990, 112736766, 112797052, 112737841, 112797682, 112704082, 112704083, 112783111, 112783112, 112706618, 112706619, 112743665, 112801832, 112801834, 112801838, 112801839, 112801842, 112707544, 112707730, 112707731, 112728010, 112728011, 112728013, 112744392, 112766352, 112788861, 112788862; beta-glucosidase: 112791998, 112696961, 112754842, 112716851, 112716852, 112716853, 112796161, 112702200, 112720028, 112702870, 112783185, 112783186, 112783188, 112741458, 112765003, 112765206; beta-glucosidase: 112751027, 112795888, 112795890, 112705587, 112705630, 112722942, 112722947, 112741191, 112741192, 112802300.
Cellodextrin <=> Cellobiose (R11308, EC 3.2.1.4). Catalysed by endoglucanase: 112767340, 112803135, 112728574, 112728635, 112789144, 112789467, 112732444, 112771340, 112790795, 112734160, 112695758, 112695779, 112791999, 112752083, 112752858, 112794354, 112795374, 112796100, 112717902, 112718316, 112736937, 112737087, 112737394, 112756422, 112756526, 112756565, 112722771, 112740676, 112705967, 112741394, 112706478, 112706709, 112783910, 112743331, 112728259, 112766376, 112742112, 112794151.
ADP-glucose => D-Glucose 1-phosphate. ADP-glucose + H2O <=> AMP + D-Glucose 1-phosphate (R00951, EC 3.6.1.21). Catalysed by ADP-sugar diphosphatase: 112803296, 112748680, 112772472, 112794890, 112794950, 112776270, 112721811, 112703682, 112740421.
Starch <=> Dextrin + Maltose (R02112, EC 3.2.1.1, 3.2.1.2). Catalysed by alpha-amylase: 112734032, 112750202, 112791891, 112696415, 112697841, 112697844, 112755939, 112756139, 112756142, 112797865, 112800921, 112744567; beta-amylase: 112732401, 112747571, 112789697, 112790731, 112750836, 112773182, 112720712, 112737574, 112797454, 112800177, 112801517, 112707033, 112802430, 112744089.
Maltose => D-Glucose. Maltose + H2O <=> 2 D-Glucose (R00028, EC 3.2.1.20). Catalysed by alpha-glucosidase: 112796213, 112796214, 112796215, 112796492, 112741509, 112741510, 112741806.
Maltose => D-Glucose + Amylose. Amylose + n D-Glucose <=> n Maltose (R05196, EC 2.4.1.25). Catalysed by 4-alpha-glucanotransferase: 112696786, 112715829, 112754644, 112754822, 112783383.
Maltodextrin => Maltose. Maltodextrin + H2O <=> Maltose (R11262, EC 3.2.1.1, 3.2.1.2). Catalysed by alpha-amylase: 112734032, 112750202, 112791891, 112696415, 112697841, 112697844, 112755939, 112756139, 112756142, 112797865, 112800921, 112744567; beta-amylase: 112732401, 112747571, 112789697, 112790731, 112750836, 112773182, 112720712, 112737574, 112797454, 112800177, 112801517, 112707033, 112802430, 112744089.
UDP-glucose => D-Glucose 1-phosphate. UDP-glucose + H2O <=> UMP + D-Glucose 1-phosphate (R00287, EC 3.6.1.9). Catalysed by ectonucleotide pyrophosphatase/phosphodiesterase family member 1/3: 112732364, 112790705, 112751348, 112802013.
UDP-glucose => Sucrose 6'-phosphate. UDP-glucose + D-Fructose 6-phosphate <=> UDP + Sucrose 6'-phosphate (R00766, EC 2.4.1.14). Catalysed by sucrose-phosphate synthase: 112795700, 112701590, 112723321, 112741002.
Sucrose 6'-phosphate => Sucrose. Sucrose 6'-phosphate + H2O <=> Sucrose + Orthophosphate (R00805, EC 3.1.3.24). Catalysed by sucrose-6-phosphatase: 112728709, 112716015, 112757332, 112784279.
Sucrose => D-Glucose + D-Fructose. Sucrose + H2O <=> D-Fructose + D-Glucose (R00801, EC 3.2.1.20, 3.2.1.26). Catalysed by alpha-glucosidase: 112796213, 112796214, 112796215, 112796492, 112741509, 112741510, 112741806; beta-fructofuranosidase: 112803145, 112728823, 112770733, 112789463, 112710153, 112710204, 112749609, 112772059, 112698193, 112776149, 112737389, 112721015, 112779625, 112758467, 112758674, 112800895, 112706524.
D-Fructose => D-Fructose 6-phosphate. ATP + D-Fructose <=> ADP + D-Fructose 6-phosphate (R00760, EC 2.7.1.1, 2.7.1.4). Catalysed by hexokinase: 112789248, 112709966, 112790180, 112749742, 112696377, 112751279, 112737171, 112777410, 112738030, 112757127, 112758198, 112723832, 112801399, 112802073; fructokinase: 112802768, 112711700, 112772207, 112751698, 112775445, 112736786, 112702524, 112797335, 112780079, 112706601, 112743968, 112765601.
D-Fructose + UDP-glucose => Sucrose. UDP-glucose + D-Fructose <=> UDP + Sucrose (R00806, EC 2.4.1.13). Catalysed by sucrose synthase: 112790604, 112733763, 112695778, 112750827, 112791679, 112696276, 112756421, 112738386, 112740751, 112802440.
Sucrose 6-phosphate => D-Fructose + D-Glucose 6-phosphate. Sucrose 6-phosphate + H2O <=> D-Fructose + D-Glucose 6-phosphate (R03921, EC 3.2.1.26). Catalysed by beta-fructofuranosidase: 112803145, 112728823, 112770733, 112789463, 112710153, 112710204, 112749609, 112772059, 112698193, 112776149, 112737389, 112721015, 112779625, 112758467, 112758674, 112800895, 112706524.
1,3-beta-D-Glucan => D-Glucose. 1,3-beta-D-Glucan + H2O <=> D-Glucose + 1,3-beta-D-Glucan (R00308, EC 3.2.1.39). Catalysed by glucan endo-1,3-beta-glucosidase 1/2/3: 112733715, 112734163, 112749983, 112791644, 112792000, 112795923, 112702542, 112705852, 112722890, 112741225, 112801155, 112764949; glucan endo-1,3-beta-glucosidase 4: 112792687, 112795701, 112736211, 112741003; glucan endo-1,3-beta-glucosidase 5/6: 112771723, 112755505, 112755650, 112707796.
beta-D-Glucoside => D-Glucose. beta-D-Glucoside + H2O <=> D-Glucose + ROH (R03527, EC 3.2.1.21). Catalysed by beta-glucosidase: 112766831, 112788864, 112770945, 112771191, 112771239, 112771240, 112789968, 112749315, 112734146, 112750401, 112750415, 112750419, 112772452, 112772453, 112751531, 112751533, 112751534, 112772668, 112772862, 112716657, 112717990, 112736766, 112797052, 112737841, 112797682, 112704082, 112704083, 112783111, 112783112, 112706618, 112706619, 112743665, 112801832, 112801834, 112801838, 112801839, 112801842, 112707544, 112707730, 112707731, 112728010, 112728011, 112728013, 112744392, 112766352, 112788861, 112788862; beta-glucosidase: 112791998, 112696961, 112754842, 112716851, 112716852, 112716853, 112796161, 112702200, 112720028, 112702870, 112783185, 112783186, 112783188, 112741458, 112765003, 112765206; beta-glucosidase: 112751027, 112795888, 112795890, 112705587, 112705630, 112722942, 112722947, 112741191, 112741192, 112802300.

[Compounds on the reference map, across all species]
UDP-glucose; D-Glucose; D-Fructose 6-phosphate; Sucrose; D-Glucose 6-phosphate; D-Fructose; D-Glucose 1-phosphate; Cellobiose; Maltose; Isomaltose; Starch; Dextran; GDP-glucose; ADP-glucose; CDP-glucose; beta-D-Glucose 1-phosphate; alpha,alpha'-Trehalose 6-phosphate; Amylose; Dextrin; Cellulose; beta-D-Glucoside; 1,3-beta-D-Glucan; Cyclomaltodextrin; alpha,alpha-Trehalose; alpha-D-Glucose 1,6-bisphosphate; Levanbiose; Cellodextrin; Maltodextrin; Sucrose 6'-phosphate; Maltose 6'-phosphate; (2,1-beta-D-Fructosyl)n; 6-Phospho-beta-D-glucosyl-(1,4)-D-glucose; 3-Ketosucrose; Levan; 1-alpha-D-[(1->4)-alpha-D-Glucosyl](n-1)-alpha-D-glucopyranoside; Sucrose 6-phosphate; alpha-Maltose 1-phosphate

This pathway is Starch and sucrose metabolism - Arachis hypogaea (peanut).
KEGG pathway ahf00500
Class: Metabolism > Carbohydrate metabolism

[Modules complete in this genome]
Glycogen biosynthesis, glucose-1P => glycogen/starch (M00854)

[Related pathways]
Glycolysis / Gluconeogenesis; Amino sugar and nucleotide sugar metabolism
